Ligand: EDN3
Organism: Equus caballus

Receptors in cell-cell communication lists:
1. EDNRA: listed by ConnectomeDB2025; inferred from the human pair; PMID 11982704
2. EDNRB (Endothelin receptor type B): listed by ConnectomeDB2025; inferred from the human pair; PMID 11982704, 1713452, 2175397, 7524189, 8001160, 8086489, 8904635